acetaldehyde biosynthesis II

Organism: Trifolium pratense
Source: RedcloverCyc enzyme list, placed on PMN pathways by enzyme name (computationally predicted pathway/genome database)

Identifier: PWY-6330
Synonyms: PDH-bypass; ligt-dark transition acetaldehyde biosynthesis
Pathway class: Acetaldehyde Biosynthesis; Phytoalexin Biosynthesis
Expected taxonomic range: Viridiplantae
Expected taxonomic range: Viridiplantae
References: PMID 19698964, 16666209, 16665586, 19538397

Summary (from the reference record of this pathway):
Acetaldehyde is one of the products that are released by plants into the atmosphere. This compound is reactive and of immense interest to atmospheric chemists, who are not able to account for large amounts of biogenic acetaldehyde [PMID 19538397]. Two models that explain the biosynthesis of acetaldehyde have been proposed. According to the model depicted here, which is related to light-dark transition, acetaldehyde is produced as a correction for imbalance in the cytosolic and mitochondrial pyruvate concentrations. This pathway premises on the hypothesis that the acetaldehyde is synthesized in the leaf itself by the action of tissue localized pyruvate decarboxylase, which is usually present in the leaf veins and petioles [PMID 19698964]. This pathway is similar to the (pyruvate dehydrogenase) PDH-bypass pathway for acetaldehyde that has been studied in the context of pollen development.

Reactions in order:
1. H+ + pyruvate => acetaldehyde + CO2 (EC 4.1.1.1; RXN-6161)
   enzyme: pyruvate decarboxylase, encoded by TP57577_TGAC_V2_GENE11783, TP57577_TGAC_V2_GENE35450, TP57577_TGAC_V2_GENE14290

Genes (3): TP57577_TGAC_V2_GENE11783, TP57577_TGAC_V2_GENE35450, TP57577_TGAC_V2_GENE14290
